Phvul.002G286000 targets
Phaseolus vulgaris, PlantRegMap

Method: promoter motif matches that lie in conserved elements or pass the FunTFBS conservation filter

Targets with a functional binding site (FunTFBS) (13):
Phvul.009G005400, Phvul.009G176900, Phvul.002G124300, Phvul.006G140600, Phvul.003G008800, Phvul.001G203300, Phvul.010G056000, Phvul.007G109400, Phvul.001G202000, Phvul.009G233500, Phvul.007G212900, Phvul.009G228000, Phvul.008G203900

Targets with a motif in a conserved element (22):
Phvul.001G094900 Phvul.002G027300 Phvul.002G122200 Phvul.002G238500 Phvul.003G131800 Phvul.003G164400 Phvul.003G164500 Phvul.003G192600 Phvul.003G212100 Phvul.003G290200 Phvul.004G028800 Phvul.004G151100 Phvul.005G067600 Phvul.005G090000 Phvul.005G091700 Phvul.005G152800 Phvul.006G104100 Phvul.006G117700 Phvul.006G202300 Phvul.007G174800 Phvul.008G041200 Phvul.008G242400
